Carbohydrate-active enzymes of one genome, by CAZy family (locus or protein name [GenBank protein]).
Glycoside Hydrolases (GH) in 112 proteins; GlycosylTransferases (GT) in 82 proteins; Polysaccharide Lyases (PL) in 14 proteins; Carbohydrate Esterases (CE) in 20 proteins; Carbohydrate-Binding Modules (CBM) in 30 proteins

GH1 (4): MUN81_12605 [UOQ96097.1]; MUN81_18550 [UOQ97226.1]; MUN81_03705 [UOQ98601.1]; MUN81_04525 [UOQ98759.1]
GH2 (8): MUN81_15920 [UOQ96723.1]; MUN81_17410 [UOQ97005.1]; MUN81_16275 [UOQ96792.1]; MUN81_16320 [UOQ96801.1]; MUN81_15915 [UOQ96722.1]; MUN81_10745 [UOQ99957.1]; MUN81_20745 [UOQ97646.1]; MUN81_07675 [UOQ99368.1]
GH2+CBM57 (1): MUN81_17450 [UOQ97013.1]
GH2+CBM57+CBM97 (1): MUN81_16100 [UOQ96757.1]
GH3 (8): MUN81_17585 [UOQ97039.1]; MUN81_14235 [UOQ96403.1]; MUN81_17395 (BglX) [UOQ97002.1]; MUN81_18010 [UOQ97122.1]; MUN81_03675 [UOQ98595.1]; MUN81_04270 [UOQ98710.1]; MUN81_07820 [UOQ99395.1]; MUN81_03645 [UOQ98589.1]
GH5+CBM92 (1): MUN81_14445 [UOQ96439.1]
GH8 (1): MUN81_14250 [UOQ96406.1]
GH10 (2): MUN81_14285 [UOQ96412.1]; MUN81_21445 [UOQ97778.1]
GH13 (5): MUN81_21810 [UOQ97850.1]; MUN81_02515 [UOQ98368.1]; MUN81_21820 [UOQ97852.1]; MUN81_07685 [UOQ99370.1]; MUN81_07605 [UOQ99354.1]
GH13+CBM20 (1): MUN81_11315 [UOQ95854.1]
GH15 (1): MUN81_14960 [UOQ96537.1]
GH16 (2): MUN81_03650 [UOQ98590.1]; MUN81_03655 [UOQ98591.1]
GH20 (1): MUN81_07190 [UOQ99275.1]
GH23+CBM50+CBM50+CBM50 (1): MUN81_01910 [UOQ98257.1]
GH24 (1): MUN81_15300 [UOQ96601.1]
GH25 (1): MUN81_21775 [UOQ97843.1]
GH26 (1): MUN81_13035 [UOQ96179.1]
GH28 (4): MUN81_16335 [UOQ96804.1]; MUN81_16260 [UOQ96789.1]; MUN81_16115 [UOQ96760.1]; MUN81_18770 [UOQ97269.1]
GH30 (2): MUN81_14450 [UOQ96440.1]; MUN81_14440 [UOQ96438.1]
GH31 (2): MUN81_07645 [UOQ99362.1]; MUN81_07700 [UOQ99373.1]
GH32 (2): MUN81_02455 [UOQ98356.1]; MUN81_02450 [UOQ98355.1]
GH33 (1): MUN81_16010 [UOQ96741.1]
GH37 (1): MUN81_01270 (TreF) [UOQ98135.1]
GH43 (5): MUN81_16065 [UOQ96750.1]; MUN81_16305 [UOQ96798.1]; MUN81_14255 [UOQ96407.1]; MUN81_04695 [UOQ98792.1]; MUN81_21270 [UOQ97746.1]
GH43+CBM6 (1): MUN81_14240 [UOQ96404.1]
GH43+CBM91 (4): MUN81_14270 [UOQ96409.1]; MUN81_14245 [UOQ96405.1]; MUN81_15815 [UOQ96702.1]; MUN81_21080 [UOQ97709.1]
GH50 (1): MUN81_17405 [UOQ97004.1]
GH51 (3): MUN81_14290 [UOQ96413.1]; MUN81_04260 [UOQ98708.1]; MUN81_02095 [UOQ98292.1]
GH51+CBM6 (1): MUN81_17435 [UOQ97010.1]
GH53+CBM61 (1): MUN81_16475 [UOQ96832.1]
GH67 (1): MUN81_14325 [UOQ96420.1]
GH78 (1): MUN81_15995 [UOQ96738.1]
GH85 (1): MUN81_13140 (fragment) [UOQ96197.1]
GH88 (1): MUN81_04215 [UOQ98699.1]
GH92 (2): MUN81_21055 [UOQ97704.1]; MUN81_01290 [UOQ98139.1]
GH95 (2): MUN81_16110 [UOQ96759.1]; MUN81_16300 [UOQ96797.1]
GH97 (3): MUN81_14265 [UOQ96408.1]; MUN81_02510 [UOQ98367.1]; MUN81_02485 [UOQ98362.1]
GH105 (4): MUN81_16415 [UOQ96820.1]; MUN81_16015 [UOQ96742.1]; MUN81_20230 [UOQ97547.1]; MUN81_04240 [UOQ98704.1]
GH106 (2): MUN81_15955 [UOQ96730.1]; MUN81_16410 [UOQ96819.1]
GH113 (1): MUN81_14845 [UOQ96514.1]
GH115 (1): MUN81_14280 [UOQ96411.1]
GH117 (1): MUN81_16290 [UOQ96795.1]
GH127 (1): MUN81_15960 [UOQ96731.1]
GH136 (2): MUN81_02130 [UOQ98299.1]; MUN81_02150 [UOQ98303.1]
GH137 (1): MUN81_15910 [UOQ96721.1]
GH138 (1): MUN81_16125 [UOQ96762.1]
GH139 (2): MUN81_15970 (fragment) [UOQ96733.1]; MUN81_15975 (fragment) [UOQ96734.1]
GH140 (1): MUN81_16070 [UOQ96751.1]
GH141 (1): MUN81_16000 [UOQ96739.1]
GH142 (1): MUN81_16120 [UOQ96761.1]
GH143 (1): MUN81_16060 [UOQ96749.1]
GH146 (1): MUN81_14275 [UOQ96410.1]
GH147 (1): MUN81_16470 [UOQ96831.1]
GH159 (1): MUN81_16310 [UOQ96799.1]
GH171 (1): MUN81_14135 [UOQ96383.1]
GHnc (1): MUN81_13480 [UOQ96259.1]
GT1 (2): MUN81_17950 [UOQ97110.1]; MUN81_12610 [UOQ96098.1]
GT2 (32): MUN81_17695 [UOQ97061.1]; MUN81_17855 [UOQ97093.1]; MUN81_17735 [UOQ97069.1]; MUN81_11160 [UOQ95824.1]; MUN81_14995 [UOQ96544.1]; MUN81_17795 [UOQ97081.1]; MUN81_19600 [UOQ97429.1]; MUN81_11265 [UOQ95844.1]; MUN81_13880 [UOQ96338.1]; MUN81_15770 [UOQ96693.1]; MUN81_11150 [UOQ95822.1]; MUN81_13030 [UOQ96178.1]; MUN81_15685 [UOQ96677.1]; MUN81_17760 [UOQ97074.1]; MUN81_17815 [UOQ97085.1]; MUN81_08425 [UOQ99502.1]; MUN81_02165 (fragment) [UOQ98306.1]; MUN81_09360 [UOQ99686.1]; MUN81_01455 [UOQ98172.1]; MUN81_09780 [UOQ99769.1]; MUN81_07350 [UOQ99307.1]; MUN81_02185 [UOQ98310.1]; MUN81_08370 (fragment) [UOQ99491.1]; MUN81_08105 [UOQ99440.1]; MUN81_02175 [UOQ98308.1]; MUN81_20705 [UOQ97638.1]; MUN81_01505 [UOQ98182.1]; MUN81_08145 [UOQ99448.1]; MUN81_05195 [UOQ98885.1]; MUN81_01475 [UOQ98176.1]; MUN81_02170 (fragment) [UOQ98307.1]; MUN81_04715 [UOQ98795.1]
GT3 (1): MUN81_08255 [UOQ99469.1]
GT4 (15): MUN81_15660 [UOQ96672.1]; MUN81_14215 [UOQ96399.1]; MUN81_17595 (BshA) [UOQ97041.1]; MUN81_15680 [UOQ96676.1]; MUN81_15670 [UOQ96674.1]; MUN81_17730 [UOQ97068.1]; MUN81_09705 [UOQ99754.1]; MUN81_20350 [UOQ97571.1]; MUN81_08110 [UOQ99441.1]; MUN81_08410 [UOQ99499.1]; MUN81_20990 [UOQ97692.1]; MUN81_10865 [UOQ99979.1]; MUN81_01950 [UOQ98265.1]; MUN81_05130 [UOQ98873.1]; MUN81_10870 [UOQ99980.1]
GT4+CE4 (1): MUN81_18485 [UOQ97213.1]
GT5 (1): MUN81_00725 (fragment) [UOQ98030.1]
GT9 (4): MUN81_04720 [UOQ98796.1]; MUN81_08120 [UOQ99443.1]; MUN81_06270 [UOQ99093.1]; MUN81_06145 [UOQ99070.1]
GT11 (1): MUN81_15690 [UOQ96678.1]
GT19 (1): MUN81_07950 (LpxB) [UOQ99420.1]
GT20 (1): MUN81_04630 [UOQ98779.1]
GT25 (1): MUN81_19290 (fragment) [UOQ97368.1]
GT26 (1): MUN81_15705 [UOQ96681.1]
GT28 (1): MUN81_13285 (MurG) [UOQ96225.1]
GT30 (1): MUN81_10055 [UOQ99821.1]
GT35 (1): MUN81_21800 (GlgP) [UOQ97848.1]
GT51 (5): MUN81_11720 (MtgA) [UOQ95930.1]; MUN81_18520 (PbpC) [UOQ97220.1]; MUN81_06400 [UOQ99119.1]; MUN81_00130 [UOR00093.1]; MUN81_08135 [UOQ99446.1]
GT75 (1): MUN81_17800 [UOQ97082.1]
GT119 (2): MUN81_19940 (RodA) [UOQ97494.1]; MUN81_13290 [UOR00059.1]
GT121 (3): MUN81_04855 [UOQ98819.1]; MUN81_21750 [UOQ97838.1]; MUN81_08395 [UOQ99496.1]
GTnc (7): MUN81_18285 [UOQ97176.1]; MUN81_16600 [UOQ96856.1]; MUN81_17745 (fragment) [UOQ97071.1]; MUN81_11635 [UOQ95914.1]; MUN81_04545 [UOQ98763.1]; MUN81_02190 [UOQ98311.1]; MUN81_02180 (fragment) [UOQ98309.1]
PL1 (4): MUN81_16075 [UOQ96752.1]; MUN81_16130 [UOQ96763.1]; MUN81_20265 [UOQ97554.1]; MUN81_04670 (fragment) [UOQ98787.1]
PL1+CBM77 (1): MUN81_07710 [UOQ99375.1]
PL8 (1): MUN81_04285 [UOQ98713.1]
PL9 (1): MUN81_18125 [UOQ97144.1]
PL10 (1): MUN81_20195 (PelA) [UOQ97540.1]
PL11 (1): MUN81_16350 [UOQ96807.1]
PL22 (1): MUN81_16420 [UOQ96821.1]
PL36 (1): MUN81_04250 [UOQ98706.1]
PL38 (1): MUN81_04210 [UOQ98698.1]
PLnc (1): MUN81_16330 [UOQ96803.1]
CE8 (6): MUN81_17505 [UOQ97024.1]; MUN81_15820 [UOQ96703.1]; MUN81_17500 [UOQ97023.1]; MUN81_20220 [UOQ97545.1]; MUN81_08920 [UOQ99599.1]; MUN81_20245 [UOQ97550.1]
CE8+PL10 (1): MUN81_08980 (PelA) [UOQ99610.1]
CE11 (1): MUN81_12525 [UOQ96082.1]
CE12 (4): MUN81_16295 [UOQ96796.1]; MUN81_16340 [UOQ96805.1]; MUN81_16345 [UOQ96806.1]; MUN81_04655 [UOQ98784.1]
CE12+GH28 (1): MUN81_20235 [UOQ97548.1]
CE14 (1): MUN81_12345 (Bshb1) [UOQ96050.1]
CE19 (1): MUN81_16005 [UOQ96740.1]
CE20 (3): MUN81_14305 [UOQ96416.1]; MUN81_15965 [UOQ96732.1]; MUN81_16140 [UOQ96765.1]
CEnc (1): MUN81_17400 [UOQ97003.1]
CBM6 (1): MUN81_04255 [UOQ98707.1]
CBM13 (1): MUN81_13550 [UOQ96273.1]
CBM20+CBM20+GH77 (1): MUN81_04370 [UOQ98729.1]
CBM48+GH13 (3): MUN81_14230 (PulA) [UOQ96402.1]; MUN81_07670 [UOQ99367.1]; MUN81_08270 [UOQ99472.1]
CBM50 (2): MUN81_12350 [UOQ96051.1]; MUN81_02035 [UOQ98282.1]
CBM50+CBM50 (2): MUN81_15250 [UOQ96592.1]; MUN81_06175 [UOR00035.1]
CBM67+GH78 (2): MUN81_16020 [UOQ96743.1]; MUN81_15905 [UOQ96720.1]
CBM98+CBM48+GH13 (1): MUN81_12950 [UOQ96163.1]
CBM103 (1): MUN81_03660 [UOQ98592.1]
CBM108 (1): MUN81_04245 [UOQ98705.1]

This is Hymenobacter sp. 5317J-9.